Lysine biosynthesis in Atlantibacter hermannii ATCC 33651

Genome GCF_008064855.1 (Gammaproteobacteria); 11 of 12 orthologous groups present.

- MetL1, Aspartate kinase (COG0527; EC 2.7.2.4): FV157_RS05095 (WP_043865993.1, 820 aa), FV157_RS06585 (WP_241770969.1, 453 aa), FV157_RS07385 (WP_002436784.1, 810 aa)
- Asd, Aspartate-semialdehyde dehydrogenase (COG0136; EC 1.2.1.11): FV157_RS09500 (WP_002436497.1, 368 aa), FV157_RS14180 (WP_043864824.1, 337 aa)
- DapA, 4-hydroxy-tetrahydrodipicolinate synthase (COG0329; EC 4.3.3.7): FV157_RS00915 (WP_220398149.1, 302 aa), FV157_RS10685 (WP_043865889.1, 301 aa), FV157_RS12610 (WP_148052389.1, 300 aa), FV157_RS13580 (WP_002463628.1, 292 aa)
- DapB, 4-hydroxy-tetrahydrodipicolinate reductase (COG0289; EC 1.17.1.8): FV157_RS04925 (WP_002434323.1, 273 aa)
- DapD, Tetrahydrodipicolinate N-succinyltransferase (COG2171; EC 2.3.1.117): FV157_RS12005 (WP_043865811.1, 274 aa)
- AbgB, N-acetyldiaminopimelate deacetylase (COG1473; EC 3.5.1.47): FV157_RS18140 (WP_148052833.1, 399 aa)
- DapF, Diaminopimelate epimerase (COG0253; EC 5.1.1.7): FV157_RS07050 (WP_002437963.1, 274 aa)
- LysA, Diaminopimelate decarboxylase (COG0019; EC 4.1.1.20): FV157_RS04120 (WP_148051799.1, 420 aa)
- ARO8, 2-aminoadipate aminotransferase (COG1167; EC 2.6.1.39): FV157_RS12740 (WP_148052398.1, 463 aa), FV157_RS18020 (WP_148052823.1, 491 aa), FV157_RS18090 (WP_148052827.1, 394 aa), FV157_RS18620 (WP_043865382.1, 467 aa)
- LysX, LysW-2-aminoadipate ligase (COG0189; EC 6.3.2.43): FV157_RS04570 (WP_002434395.1, 315 aa), FV157_RS15390 (WP_002463142.1, 300 aa)
- Lys2b, 2-aminoadipate reductase (COG3320; EC 1.2.1.31): FV157_RS03855 (WP_148051776.1, 369 aa)
Not found in this genome: Saccharopine reductase (COG1748)
